Malonyl-CoA biosynthesis in Lupinus albus

Class: Lipid metabolism. Proteins placed by automatic annotation (unreviewed entries).

Sub-pathway: malonyl-CoA from acetyl-CoA
Step 1 of 1: biotin carboxylase (EC 6.3.4.14). Genes: Lalb_Chr09g0331941 (A0A6A4Q1C1), Lalb_Chr05g0223751 (A0A6A4QL09)
  N(6)-biotinyl-L-lysyl-[protein] + hydrogencarbonate + ATP = N(6)-carboxybiotinyl-L-lysyl-[protein] + ADP + phosphate + H(+) [RHEA:13501]
Step 1 of 1: biotin carboxylase (EC 6.3.4.14); acetyl-CoA carboxylase (EC 6.4.1.2). Genes: Lalb_Chr11g0065541 (A0A6A4PQK2), Lalb_Chr08g0241871 (A0A6A4Q6G5)
  N(6)-biotinyl-L-lysyl-[protein] + hydrogencarbonate + ATP = N(6)-carboxybiotinyl-L-lysyl-[protein] + ADP + phosphate + H(+) [RHEA:13501]
  hydrogencarbonate + acetyl-CoA + ATP = malonyl-CoA + ADP + phosphate + H(+) [RHEA:11308]
Step 1 of 1: acetyl-CoA carboxytransferase (EC 2.1.3.15). Genes: accD (A0A3Q8AXL9), Lalb_Chr19g0124831 (A0A6A4NSQ2), Lalb_Chr01g0022891 (A0A6A4R9L5), Lalb_Chr03g0042951 (A0A6A5PF52)
  N(6)-carboxybiotinyl-L-lysyl-[protein] + acetyl-CoA = N(6)-biotinyl-L-lysyl-[protein] + malonyl-CoA [RHEA:54728]

Not placed at a step:
Other members. Genes: Lalb_Chr19g0124821 (A0A6A4NS74)
